L-histidine biosynthesis in Candidimonas nitroreducens

Class: Amino-acid biosynthesis. Proteins placed by automatic annotation (unreviewed entries).

Sub-pathway: L-histidine from 5-phospho-alpha-D-ribose 1-diphosphate
Step 1 of 9: ATP phosphoribosyltransferase (EC 2.4.2.17). Genes: hisG (CEY11_23310, A0A225LXH6)
  1-(5-phospho-beta-D-ribosyl)-ATP + diphosphate = 5-phospho-alpha-D-ribose 1-diphosphate + ATP [RHEA:18473]
Step 2 of 9: phosphoribosyl-ATP diphosphatase (EC 3.6.1.31). Genes: hisE (CEY11_23275, A0A225LXH3)
  1-(5-phospho-beta-D-ribosyl)-ATP + H2O = 1-(5-phospho-beta-D-ribosyl)-5'-AMP + diphosphate + H(+) [RHEA:22828]
Step 3 of 9: phosphoribosyl-AMP cyclohydrolase (EC 3.5.4.19); phosphoribosyl-ATP diphosphatase (EC 3.6.1.31). Genes: hisI (CEY11_23280, A0A225LXN7)
  1-(5-phospho-beta-D-ribosyl)-5'-AMP + H2O = 1-(5-phospho-beta-D-ribosyl)-5-[(5-phospho-beta-D-ribosylamino)methylideneamino]imidazole-4-carboxamide [RHEA:20049]
  1-(5-phospho-beta-D-ribosyl)-ATP + H2O = 1-(5-phospho-beta-D-ribosyl)-5'-AMP + diphosphate + H(+) [RHEA:22828]
Step 4 of 9: 1-(5-phosphoribosyl)-5-[(5-phosphoribosylamino)methylideneamino]imidazole-4-carboxamide isomerase (EC 5.3.1.16). Genes: hisA (CEY11_23290, A0A225M147)
  1-(5-phospho-beta-D-ribosyl)-5-[(5-phospho-beta-D-ribosylamino)methylideneamino]imidazole-4-carboxamide = 5-[(5-phospho-1-deoxy-D-ribulos-1-ylimino)methylamino]-1-(5-phospho-beta-D-ribosyl)imidazole-4-carboxamide [RHEA:15469]
Step 5 of 9: imidazole glycerol-phosphate synthase (EC 4.3.2.10). Genes: hisF (CEY11_23285, A0A225M4P1)
  5-[(5-phospho-1-deoxy-D-ribulos-1-ylimino)methylamino]-1-(5-phospho-beta-D-ribosyl)imidazole-4-carboxamide + L-glutamine = D-erythro-1-(imidazol-4-yl)glycerol 3-phosphate + 5-amino-1-(5-phospho-beta-D-ribosyl)imidazole-4-carboxamide + L-glutamate + H(+) [RHEA:24793]
Step 5 of 9: imidazole glycerol-phosphate synthase (EC 4.3.2.10); glutaminase (EC 3.5.1.2). Genes: hisH (CEY11_23295, A0A225M310)
  5-[(5-phospho-1-deoxy-D-ribulos-1-ylimino)methylamino]-1-(5-phospho-beta-D-ribosyl)imidazole-4-carboxamide + L-glutamine = D-erythro-1-(imidazol-4-yl)glycerol 3-phosphate + 5-amino-1-(5-phospho-beta-D-ribosyl)imidazole-4-carboxamide + L-glutamate + H(+) [RHEA:24793]
  L-glutamine + H2O = L-glutamate + NH4(+) [RHEA:15889]
Step 6 of 9: imidazoleglycerol-phosphate dehydratase (EC 4.2.1.19). Genes: hisB (CEY11_23300, A0A225LZK3)
  D-erythro-1-(imidazol-4-yl)glycerol 3-phosphate = 3-(imidazol-4-yl)-2-oxopropyl phosphate + H2O [RHEA:11040]
Step 7 of 9: histidinol-phosphate transaminase (EC 2.6.1.9). Genes: hisC (CEY11_20935, A0A225M1F6), hisC (CEY11_03535, A0A225N1S5)
  L-histidinol phosphate + 2-oxoglutarate = 3-(imidazol-4-yl)-2-oxopropyl phosphate + L-glutamate [RHEA:23744]
Step 8 of 9: histidinol-phosphatase (EC 3.1.3.15). Genes: hisN (CEY11_03580, A0A225N168)
  L-histidinol phosphate + H2O = L-histidinol + phosphate [RHEA:14465]
Step 9 of 9: histidinol dehydrogenase (EC 1.1.1.23). Genes: hisD (CEY11_23305, A0A225M134)
  L-histidinol + 2 NAD(+) + H2O = L-histidine + 2 NADH + 3 H(+) [RHEA:20641]

Not placed at a step:
Other members. Genes: hisZ (CEY11_20960, A0A225M3P2)
